Propanoate degradation in Lentzea albidocapillata

Class: Organic acid metabolism. Proteins placed by automatic annotation (unreviewed entries).

Member: aconitate hydratase (EC 4.2.1.3). Genes: SAMN05660733_07990 (A0A1W2FTQ0)
  citrate = D-threo-isocitrate [RHEA:10336]
Member: 3-isopropylmalate dehydratase (EC 4.2.1.33). Genes: leuC (SAMN05660733_03413, A0A1W2DXZ6)
  (2R,3S)-3-isopropylmalate = (2S)-2-isopropylmalate [RHEA:32287]
